Organism: Eremothecium cymbalariae DBVPG#7215. Proteins placed by automatic annotation (unreviewed entries).

Sub-pathway: CDP-diacylglycerol from sn-glycerol 3-phosphate
Step 3 of 3: phosphatidate cytidylyltransferase (EC 2.7.7.41). Genes: Ecym_3548 (G8JQN8)
  a 1,2-diacyl-sn-glycero-3-phosphate + CTP + H(+) = a CDP-1,2-diacyl-sn-glycerol + diphosphate [RHEA:16229]

Not placed at a step:
Other members. Genes: Ecym_1090 (G8JMD8)

Pathway: CDP-diacylglycerol biosynthesis (phospholipid metabolism) in Eremothecium cymbalariae DBVPG#7215.
